# Photosynthesis > photophosphorylation > photosystem II > photosynthetic acclimation > regulatory phosphorylation > phosphatase (PPH1/TAP38)

Organism: Citrus clementina
Source: MapMan bin assignment (PLAZA 5.0)

Genes assigned to this bin (1):
- LOC18048286 (protein phosphatase 2C 57)

Identifier: 1.1.1.5.1.3
Parent bin: Photosynthesis > photophosphorylation > photosystem II > photosynthetic acclimation > regulatory phosphorylation
